MapMan bin: Protein modification > glycosylation > O-linked glycosylation > hydroxyproline O-linked glycosylation > hydroxyproline-O-arabinosyltransferase (HPAT)
Species: Schrenkiella parvula
Database: MapMan bin assignment (PLAZA 5.0)
Identifier: 18.1.2.1.1
Parent bin: Protein modification > glycosylation > O-linked glycosylation > hydroxyproline O-linked glycosylation

Genes assigned to this bin (3):
- Sp6g30520
- Sp4g04380
- Sp2g22280
